Hydrogen sulfide biosynthesis in Rhodococcus wratislaviensis NBRC 100605

Class: Sulfur metabolism. Proteins placed by automatic annotation (unreviewed entries).

Sub-pathway: sulfite from sulfate
Step 1 of 3: sulfate adenylyltransferase (EC 2.7.7.4); adenylyl-sulfate kinase (EC 2.7.1.25). Genes: cysC (RW1_002_00760, X0PJH8), cysC (RW1_054_00220, X0RBS8)
  sulfate + ATP + H(+) = adenosine 5'-phosphosulfate + diphosphate [RHEA:18133]
  adenosine 5'-phosphosulfate + ATP = 3'-phosphoadenylyl sulfate + ADP + H(+) [RHEA:24152]
